Biosynthesis of various plant secondary metabolites - Streptomyces chengbuensis
KEGG pathway sche00999
Organism: Streptomyces chengbuensis (Prokaryotes > Bacteria > Actinomycetota > Streptomyces)
The steps and any description are KEGG's general ones. This genome's genes are matched to them by orthology.
Class: Metabolism > Biosynthesis of other secondary metabolites

Reactions
L-Methionine => S-Adenosyl-L-methionine. Orthophosphate + Diphosphate + S-Adenosyl-L-methionine <=> ATP + L-Methionine + H2O (R00177, EC 2.5.1.6). Catalysed by S-adenosylmethionine synthetase: metK (QRN89_05425).
cis-beta-D-Glucosyl-2-hydroxycinnamate => cis-2-Hydroxycinnamate. cis-beta-D-Glucosyl-2-hydroxycinnamate + H2O <=> cis-2-Hydroxycinnamate + D-Glucose (R04998, EC 3.2.1.21). Catalysed by beta-glucosidase: QRN89_12530, QRN89_27010, QRN89_30395.
